Trehalose biosynthesis in Pseudoroseicyclus tamaricis

Class: Glycan biosynthesis. Proteins placed by automatic annotation (unreviewed entries).

Member: trehalose-phosphatase (EC 3.1.3.12). Genes: otsB (GZA08_05550, A0A6B2K1Z8)
  alpha,alpha-trehalose 6-phosphate + H2O = alpha,alpha-trehalose + phosphate [RHEA:23420]
Other members. Genes: treZ (GZA08_05010, A0A6B2JQM7)
